Organism: Panicum virgatum
Source: PlantRegMap (part 3 of 3)
Method: promoter motif matches that lie in conserved elements or pass the FunTFBS conservation filter

Targets with a motif in a conserved element, continued:
Pavir.5KG214900, Pavir.5NG460100, Pavir.2NG323600, Pavir.J453300, Pavir.4NG073200, Pavir.6KG127600, Pavir.2NG255900, Pavir.5KG291500, Pavir.9NG225600, Pavir.2NG211300, Pavir.3KG100400, Pavir.2NG345000, Pavir.J357000, Pavir.5KG779400, Pavir.2NG533400, Pavir.9NG023600, Pavir.2KG074600, Pavir.5KG701900, Pavir.9NG265100, Pavir.9NG689800, Pavir.5KG031700, Pavir.6KG293800, Pavir.5NG198800, Pavir.2NG520600, Pavir.J209500,
Pavir.9NG268400, Pavir.2NG285800, Pavir.4NG183000, Pavir.1KG012600, Pavir.2KG563300, Pavir.5KG054000, Pavir.5KG005100, Pavir.3KG055300, Pavir.9KG210400, Pavir.9NG442500, Pavir.6KG084500, Pavir.9NG592100, Pavir.7KG246400, Pavir.7KG049900, Pavir.5KG509700, Pavir.6NG340000, Pavir.5NG240300, Pavir.4KG020200, Pavir.6KG065700, Pavir.9KG310500, Pavir.2NG444800, Pavir.3KG507100, Pavir.1KG186100, Pavir.5NG228400, Pavir.J368700,
Pavir.9KG566500, Pavir.3KG366300, Pavir.4KG304800, Pavir.J304800, Pavir.5KG344500, Pavir.9NG736700, Pavir.4KG039500, Pavir.2KG042800, Pavir.4KG050900, Pavir.9NG054800, Pavir.1KG178300, Pavir.9KG410600, Pavir.9KG564800, Pavir.5KG771200, Pavir.7KG334000, Pavir.2NG446000, Pavir.8NG118200, Pavir.2NG622000, Pavir.2NG158000, Pavir.9NG176800, Pavir.9KG349100, Pavir.9KG019100, Pavir.9KG267000, Pavir.5KG409100, Pavir.4KG041300,
Pavir.3KG539900, Pavir.1NG404700, Pavir.9NG794100, Pavir.7NG336300, Pavir.5KG425300, Pavir.9NG855100, Pavir.2KG247300, Pavir.8KG336100, Pavir.6KG344100, Pavir.3NG098300, Pavir.3NG277000, Pavir.3KG300900, Pavir.8KG395800, Pavir.3KG559500, Pavir.5NG374800, Pavir.2KG454800, Pavir.6KG374700, Pavir.5KG202600, Pavir.9NG738800, Pavir.J687500, Pavir.1NG147100, Pavir.6NG009400, Pavir.9KG216000, Pavir.9NG396400, Pavir.9KG157900,
Pavir.1KG519500, Pavir.1NG444700, Pavir.9KG017300, Pavir.9KG642400, Pavir.7KG306400, Pavir.5NG463900, Pavir.3KG027800, Pavir.7NG405400, Pavir.6KG113500, Pavir.9NG001600, Pavir.9NG432500, Pavir.7KG234700, Pavir.9NG731200, Pavir.3KG525200, Pavir.2NG548900, Pavir.5KG315700, Pavir.4NG291900, Pavir.9NG290000, Pavir.9NG628200, Pavir.9NG393000, Pavir.7NG205100, Pavir.9KG507000, Pavir.J559100, Pavir.J038500, Pavir.2NG078800,
Pavir.1KG176100, Pavir.9NG368200, Pavir.8KG179000, Pavir.2KG003400, Pavir.2NG433000, Pavir.5KG702500, Pavir.8KG053600, Pavir.9NG221900, Pavir.9KG352700, Pavir.5KG723700, Pavir.5KG648600, Pavir.4NG021400, Pavir.5NG188700, Pavir.J378000, Pavir.6KG005900, Pavir.4KG325000, Pavir.4NG020400, Pavir.5KG563200, Pavir.8NG271800, Pavir.6KG402400, Pavir.6NG098400, Pavir.5KG371300, Pavir.9KG344900, Pavir.J050400, Pavir.5KG048700,
Pavir.6NG055900, Pavir.J575200, Pavir.6NG326400, Pavir.J538200, Pavir.5NG390600, Pavir.2NG119600, Pavir.3KG080200, Pavir.5NG049100, Pavir.2NG240100, Pavir.9KG413100, Pavir.3NG314400, Pavir.3NG233100, Pavir.9NG596900, Pavir.9NG014400, Pavir.6KG067500, Pavir.9NG044400, Pavir.1NG021300, Pavir.3KG213800, Pavir.7KG390200, Pavir.4KG407100, Pavir.2NG333800, Pavir.4NG090400, Pavir.5KG702900, Pavir.5NG021000, Pavir.J112100,
Pavir.9KG582800, Pavir.5KG629000, Pavir.9KG636500, Pavir.6NG019200, Pavir.J458900, Pavir.5KG000300, Pavir.9NG377700, Pavir.4NG197800, Pavir.9KG116400, Pavir.9NG060000, Pavir.5KG406700, Pavir.5NG584500, Pavir.7NG205000, Pavir.8NG059000, Pavir.5NG188000, Pavir.1KG038100, Pavir.6KG094000, Pavir.1NG038300, Pavir.1KG029800, Pavir.9NG681500, Pavir.9KG411600, Pavir.2KG276200, Pavir.4KG326700, Pavir.1NG360000, Pavir.J230200,
Pavir.9NG823100, Pavir.9NG000600, Pavir.2NG395800, Pavir.2KG306300, Pavir.6NG059300, Pavir.4NG273900, Pavir.4KG053200, Pavir.9NG737000, Pavir.5KG327800, Pavir.5KG716500, Pavir.1KG313800, Pavir.9KG469300, Pavir.5KG429600, Pavir.9NG259300, Pavir.5KG474100, Pavir.5KG052300, Pavir.5NG604900, Pavir.9NG146100, Pavir.5KG489800, Pavir.2NG142300, Pavir.5KG057800, Pavir.9NG147400, Pavir.1NG222900, Pavir.2NG182200, Pavir.9NG134800,
Pavir.5KG633300, Pavir.2KG515700, Pavir.1KG029500, Pavir.5NG321400, Pavir.3NG021100, Pavir.4KG385000, Pavir.9NG663500, Pavir.1KG322900, Pavir.5KG714900, Pavir.8KG192600, Pavir.1KG284600, Pavir.6NG281500, Pavir.5NG031800, Pavir.1KG111300, Pavir.2NG593800, Pavir.6KG296100, Pavir.9NG794700, Pavir.J435400, Pavir.2NG292200, Pavir.2NG488300, Pavir.5NG171600, Pavir.1NG521800, Pavir.1NG342800, Pavir.9KG260400, Pavir.9KG215900,
Pavir.1KG474100, Pavir.3KG537500, Pavir.2KG192400, Pavir.1KG541600, Pavir.9NG655400, Pavir.9KG497600, Pavir.1NG476300, Pavir.9NG773000, Pavir.9NG307000, Pavir.7KG374900, Pavir.3KG394000, Pavir.9KG222800, Pavir.5KG214700, Pavir.9NG041500, Pavir.1KG098300, Pavir.5KG065500, Pavir.5KG154000, Pavir.4KG391000, Pavir.5NG560400, Pavir.1KG416100, Pavir.6NG050900, Pavir.J627100, Pavir.5NG160300, Pavir.7NG398600, Pavir.8KG066800,
Pavir.1KG002700, Pavir.J619800, Pavir.7KG181100, Pavir.2NG603500, Pavir.J441300, Pavir.3KG048800, Pavir.6KG325400, Pavir.1KG058000, Pavir.5KG321300, Pavir.1NG541500, Pavir.1NG554500, Pavir.7NG253600, Pavir.7NG178000, Pavir.9KG462700, Pavir.9NG840000, Pavir.6KG311300, Pavir.6NG109700, Pavir.7NG269000, Pavir.3KG317400, Pavir.3KG298100, Pavir.9KG392500, Pavir.1KG510100, Pavir.8KG007200, Pavir.9KG481700, Pavir.4NG284300,
Pavir.4KG267800, Pavir.6NG360500, Pavir.2NG482000, Pavir.9KG407000, Pavir.5NG596500, Pavir.5KG160600, Pavir.6KG376200, Pavir.J342800, Pavir.9KG394700, Pavir.1NG123000, Pavir.3KG156800, Pavir.8KG217900, Pavir.5KG098700, Pavir.9NG044200, Pavir.2NG436500, Pavir.2NG619700, Pavir.2NG586900, Pavir.7NG397000, Pavir.9KG020600, Pavir.1NG121600, Pavir.8KG225200, Pavir.5NG010700, Pavir.9NG105700, Pavir.5NG063400, Pavir.9NG771600,
Pavir.7KG175400, Pavir.9NG127000, Pavir.5NG597200, Pavir.7NG387300, Pavir.9NG827800, Pavir.7NG319600, Pavir.9KG466000, Pavir.3KG404700, Pavir.5NG150200, Pavir.9NG188100, Pavir.6KG053000, Pavir.9NG126100, Pavir.5KG715300, Pavir.1NG264100, Pavir.5KG560000, Pavir.6NG056000, Pavir.2KG480800, Pavir.1KG072000, Pavir.8KG210400, Pavir.J507200, Pavir.9NG272200, Pavir.9NG454900, Pavir.5KG522100, Pavir.1KG001600, Pavir.5KG604900,
Pavir.4NG176700, Pavir.4KG285300, Pavir.7KG106700, Pavir.8KG341900, Pavir.9NG680400, Pavir.6NG340600, Pavir.8KG104500, Pavir.1NG413400, Pavir.3KG333700, Pavir.6NG004900, Pavir.9KG029100, Pavir.J520400, Pavir.9KG079600, Pavir.5KG692300, Pavir.2KG073100, Pavir.1NG326300, Pavir.5KG093300, Pavir.9KG457400, Pavir.3KG504700, Pavir.7NG338400, Pavir.3NG100500, Pavir.5KG344400, Pavir.9NG293400, Pavir.J322100, Pavir.7KG151800,
Pavir.9NG637800, Pavir.2NG578700, Pavir.9KG496900, Pavir.8KG292500, Pavir.8NG125000, Pavir.2KG117800, Pavir.9NG341100, Pavir.9NG077100, Pavir.8NG189600, Pavir.6NG066400, Pavir.7NG143800, Pavir.3KG464900, Pavir.3NG163400, Pavir.7NG317900, Pavir.9NG845500, Pavir.4NG287400, Pavir.1NG424600, Pavir.5NG032200, Pavir.6KG415800, Pavir.5KG710400, Pavir.8NG093000, Pavir.1NG217800, Pavir.9KG350000, Pavir.6KG384200, Pavir.8NG271700,
Pavir.7KG360100, Pavir.9KG484100, Pavir.6KG259700, Pavir.6KG309400, Pavir.2KG572100, Pavir.3KG182100, Pavir.9KG411800, Pavir.5KG438800, Pavir.5KG533900, Pavir.7NG288100, Pavir.4KG234600, Pavir.8KG009500, Pavir.7KG145200, Pavir.2KG566600, Pavir.6KG241200, Pavir.9NG812300, Pavir.9KG192900, Pavir.2NG561100, Pavir.9KG552800, Pavir.9KG584300, Pavir.4KG195500, Pavir.4NG169400, Pavir.1KG283400, Pavir.5NG604300, Pavir.3NG002000,
Pavir.4KG369500, Pavir.4KG032600, Pavir.3KG445800, Pavir.5NG191500, Pavir.5KG699800, Pavir.7NG126700, Pavir.5KG463300, Pavir.5NG500100, Pavir.5KG558300, Pavir.2NG438400, Pavir.8KG013200, Pavir.5KG135600, Pavir.6NG145500, Pavir.3NG078000, Pavir.1NG230000, Pavir.5NG573200, Pavir.4NG281500, Pavir.3KG155600, Pavir.1NG178200, Pavir.8KG157600, Pavir.6KG319000, Pavir.6NG365500, Pavir.3KG375700, Pavir.4KG053900, Pavir.1NG421500,
Pavir.9NG640800, Pavir.5NG603000, Pavir.2KG412100, Pavir.5KG147200, Pavir.9KG446900, Pavir.J165700, Pavir.1NG260400, Pavir.2NG552700, Pavir.6NG078400, Pavir.1NG439300, Pavir.5KG490200, Pavir.5KG629900, Pavir.6KG024500, Pavir.2KG477400, Pavir.5KG723100, Pavir.4KG386800, Pavir.9NG014300, Pavir.9KG198500, Pavir.2NG343200, Pavir.3KG537700, Pavir.9NG254700, Pavir.3KG449000, Pavir.7NG138400, Pavir.2KG347400, Pavir.5NG490000,
Pavir.1KG186200, Pavir.9KG264000, Pavir.6KG210500, Pavir.9NG791100, Pavir.4NG087100, Pavir.9KG207500, Pavir.5KG030800, Pavir.6KG309300, Pavir.7KG161100, Pavir.5KG778000, Pavir.8KG288000, Pavir.4NG045300, Pavir.J474900, Pavir.2KG114300, Pavir.3KG253600, Pavir.6KG078100, Pavir.5NG376500, Pavir.9NG154900, Pavir.9KG384900, Pavir.9KG061100, Pavir.3NG241800, Pavir.1KG420300, Pavir.3KG457900, Pavir.2KG575000, Pavir.5NG494700,
Pavir.7NG445500, Pavir.6KG269200, Pavir.5NG299800, Pavir.5KG048800, Pavir.5KG699200, Pavir.5KG444800, Pavir.9KG635600, Pavir.6KG250100, Pavir.8KG026900, Pavir.5KG418400, Pavir.5KG052000, Pavir.9KG635500, Pavir.3KG296300, Pavir.7NG362500, Pavir.2KG376800, Pavir.5KG486700, Pavir.2KG115000, Pavir.9NG074800, Pavir.9NG270400, Pavir.6KG265100, Pavir.9NG590700, Pavir.1KG541700, Pavir.4NG248700, Pavir.7NG284900, Pavir.1NG131600,
Pavir.5NG592100, Pavir.1KG069400, Pavir.7KG122800, Pavir.2NG060000, Pavir.9KG589900, Pavir.7NG272500, Pavir.6KG034600, Pavir.6KG364000, Pavir.9NG283200, Pavir.9KG644300, Pavir.2KG532300, Pavir.1KG526700, Pavir.2KG063300, Pavir.4KG287700, Pavir.9KG607000, Pavir.6KG342400, Pavir.5KG273000, Pavir.2KG243400, Pavir.1NG417600, Pavir.5KG160300, Pavir.1KG447500, Pavir.5NG344600, Pavir.3KG343300, Pavir.7KG307200, Pavir.5NG424000,
Pavir.2NG287100, Pavir.6KG050700, Pavir.3KG532900, Pavir.3NG206000, Pavir.1KG176000, Pavir.9KG589800, Pavir.9NG474400, Pavir.2KG514100, Pavir.4NG202200, Pavir.7KG076600, Pavir.5KG620100, Pavir.5NG394800, Pavir.1NG382200, Pavir.1NG413100, Pavir.5NG116700, Pavir.8NG149700, Pavir.6KG104100, Pavir.8NG060400, Pavir.3NG255700, Pavir.4NG164700, Pavir.3KG120900, Pavir.J510000, Pavir.2NG346700, Pavir.2KG100900, Pavir.1KG257000,
Pavir.J231000, Pavir.1KG093600, Pavir.5NG328200, Pavir.9NG498300, Pavir.2NG284100, Pavir.4NG240300, Pavir.6KG362000, Pavir.9KG565600, Pavir.5NG343600, Pavir.9NG296900, Pavir.5KG708500, Pavir.5KG453600, Pavir.9NG098300, Pavir.1KG448000, Pavir.9KG061700, Pavir.1NG461000, Pavir.4NG007800, Pavir.3KG177100, Pavir.5NG307100, Pavir.5KG460300, Pavir.9KG358900, Pavir.2NG538600, Pavir.1KG360300, Pavir.5NG150300, Pavir.9NG228700,
Pavir.4KG215900, Pavir.9NG519700, Pavir.6NG322200, Pavir.2KG254400, Pavir.5NG212900, Pavir.2NG201900, Pavir.9KG109300, Pavir.9NG346400, Pavir.9NG062200, Pavir.6NG341700, Pavir.9NG327500, Pavir.9NG285900, Pavir.1NG054800, Pavir.5KG187600, Pavir.1NG422500, Pavir.7NG199100, Pavir.9NG552900, Pavir.6KG196100, Pavir.5NG423200, Pavir.5NG034100, Pavir.J293300, Pavir.5NG571500, Pavir.5KG342500, Pavir.1NG028000, Pavir.6NG328900,
Pavir.4NG284400, Pavir.8KG044600, Pavir.6KG039500, Pavir.9NG516300, Pavir.3KG229400, Pavir.2KG485700, Pavir.1NG079200, Pavir.1NG394000, Pavir.9NG000500, Pavir.9KG427200, Pavir.9NG309000, Pavir.1KG186700, Pavir.3KG498200, Pavir.6NG283200, Pavir.1KG209900, Pavir.1KG437100, Pavir.7NG440500, Pavir.1KG434900, Pavir.4NG292900, Pavir.5NG549900, Pavir.7KG217400, Pavir.9NG113800, Pavir.4NG044200, Pavir.4NG240600, Pavir.9NG657300,
Pavir.3NG083000, Pavir.5KG433600, Pavir.8NG116800, Pavir.5KG104500, Pavir.5NG634600, Pavir.5KG173200, Pavir.8NG019100, Pavir.1NG355900, Pavir.4KG140600, Pavir.1NG276100, Pavir.1NG456100, Pavir.5KG718200, Pavir.9NG017500, Pavir.5KG537400, Pavir.5NG404300, Pavir.2KG087800, Pavir.3KG399700, Pavir.6KG352600, Pavir.5NG603100, Pavir.5KG412500, Pavir.1NG468000, Pavir.5KG506700, Pavir.5KG625800, Pavir.3KG356300, Pavir.J121200,
Pavir.9KG008300, Pavir.5NG194200, Pavir.6NG317000, Pavir.5NG572700, Pavir.7KG405900, Pavir.9KG044700, Pavir.4KG315000, Pavir.1NG487000, Pavir.3KG477200, Pavir.4NG007000, Pavir.1NG112100, Pavir.4NG121900, Pavir.9KG623700, Pavir.1NG472800, Pavir.3NG131600, Pavir.5NG593700, Pavir.3KG548600, Pavir.9NG565900, Pavir.4KG375100, Pavir.5NG493900, Pavir.6KG035400, Pavir.9KG198600, Pavir.9NG213200, Pavir.9KG020700, Pavir.6KG335600,
Pavir.2NG451200, Pavir.5NG512000, Pavir.5NG484800, Pavir.2NG244100, Pavir.7KG260000, Pavir.2KG437400, Pavir.4KG077900, Pavir.6NG238300, Pavir.7NG011000, Pavir.3KG192800, Pavir.9KG026200, Pavir.8KG220400, Pavir.4NG333500, Pavir.9KG026700, Pavir.7NG447700, Pavir.5NG632600, Pavir.7KG000300, Pavir.1NG309000, Pavir.4KG326300, Pavir.1NG385400, Pavir.5KG314800, Pavir.9KG311000, Pavir.7KG434100, Pavir.5NG072300, Pavir.1NG030900,
Pavir.J551600, Pavir.9KG287700, Pavir.6KG324500, Pavir.7NG258900, Pavir.5KG015700, Pavir.J011800, Pavir.4NG081000, Pavir.3KG051100, Pavir.5NG110400, Pavir.7NG251800, Pavir.7NG408400, Pavir.9KG426900, Pavir.2NG640800, Pavir.5KG775200, Pavir.5NG209900, Pavir.4NG092900, Pavir.2NG294200, Pavir.2KG348700, Pavir.5KG604800, Pavir.5NG463600, Pavir.1KG543500, Pavir.5KG013600, Pavir.9NG456400, Pavir.5KG170400, Pavir.5KG556300,
Pavir.3NG079900, Pavir.7KG162700, Pavir.7NG308500, Pavir.7NG193100, Pavir.2NG319100, Pavir.9NG669700, Pavir.9NG636800, Pavir.2KG498500, Pavir.3NG053400, Pavir.2KG363300, Pavir.4KG404500, Pavir.9NG826000, Pavir.2KG386500, Pavir.3NG316700, Pavir.5NG018400, Pavir.9KG246600, Pavir.9NG133200, Pavir.5KG630900, Pavir.5KG681300, Pavir.9NG170500, Pavir.9KG388800, Pavir.9NG377200, Pavir.9KG181300, Pavir.4KG209000, Pavir.5KG500100,
Pavir.9NG117600, Pavir.J495600, Pavir.4NG035900, Pavir.2KG356900, Pavir.J633600, Pavir.4KG107200, Pavir.2NG399600, Pavir.5KG422600, Pavir.3KG122100, Pavir.4KG353200, Pavir.J238900, Pavir.5NG552800, Pavir.2NG550600, Pavir.7KG193700, Pavir.3KG446800, Pavir.5NG449800, Pavir.J304700, Pavir.J337200, Pavir.4NG204000, Pavir.1KG309700, Pavir.5KG405500, Pavir.5NG081300, Pavir.3NG071500, Pavir.7KG405600, Pavir.9KG540100,
Pavir.6NG281700, Pavir.1KG433900, Pavir.J051200, Pavir.1KG415500, Pavir.J756600, Pavir.3NG020300, Pavir.8KG089200, Pavir.7NG030300, Pavir.2KG402500, Pavir.J507300, Pavir.3KG453000, Pavir.5NG397300, Pavir.5NG049600, Pavir.9NG432200, Pavir.2NG391800, Pavir.7NG087900, Pavir.9NG203700, Pavir.9NG128000, Pavir.5KG538300, Pavir.5KG484800, Pavir.J213600, Pavir.3NG222200, Pavir.8KG302000, Pavir.5NG147800, Pavir.2KG570100,
Pavir.1NG457700, Pavir.9NG081200, Pavir.J451700, Pavir.9NG516000, Pavir.7NG327800, Pavir.3KG160000, Pavir.9NG265200, Pavir.4NG240900, Pavir.1KG227500, Pavir.3KG078300, Pavir.9NG068300, Pavir.2NG455800, Pavir.9NG651400, Pavir.3KG244600, Pavir.5KG110300, Pavir.5NG044800, Pavir.J574900, Pavir.9KG187600, Pavir.7KG380100, Pavir.3NG212300, Pavir.9NG837700, Pavir.3KG338700, Pavir.5KG003400, Pavir.2NG595500, Pavir.6KG280100,
Pavir.1NG041100, Pavir.9KG138600, Pavir.5NG574100, Pavir.1NG045500, Pavir.5NG200500, Pavir.9KG440500, Pavir.3KG493200, Pavir.4NG078600, Pavir.4KG343600, Pavir.3KG295900, Pavir.8NG009900, Pavir.6NG181500, Pavir.4KG234200, Pavir.5NG634700, Pavir.9NG156000, Pavir.1KG360200, Pavir.1NG374300, Pavir.6NG097200, Pavir.5KG223200, Pavir.6NG303900, Pavir.2NG375900, Pavir.2KG448300, Pavir.6NG061600, Pavir.1KG428300, Pavir.5NG479100,
Pavir.9NG043000, Pavir.9KG004800, Pavir.9KG643800, Pavir.5NG505000, Pavir.2NG399700, Pavir.3KG170300, Pavir.7KG434200, Pavir.1NG390800, Pavir.6NG203700, Pavir.1NG424000, Pavir.5NG320500, Pavir.8NG169400, Pavir.5NG591000, Pavir.5KG590500, Pavir.9NG627000, Pavir.2NG598500, Pavir.5NG198000, Pavir.1KG510600, Pavir.9NG026700, Pavir.2NG029600, Pavir.9KG621600, Pavir.7KG284100, Pavir.8KG262700, Pavir.1NG276700, Pavir.9NG444100,
Pavir.5NG016900, Pavir.2KG148400, Pavir.9NG269200, Pavir.2KG350000, Pavir.3KG157600, Pavir.8NG160600, Pavir.9KG084600, Pavir.3KG050100, Pavir.5KG183000, Pavir.5KG544800, Pavir.9KG190700, Pavir.9NG533500, Pavir.J736000, Pavir.9NG538200, Pavir.9KG114000, Pavir.7NG437000, Pavir.5KG623200, Pavir.9NG075900, Pavir.5KG220400, Pavir.7KG306000, Pavir.3KG019500, Pavir.J712300, Pavir.J137800, Pavir.1KG418700, Pavir.6KG013200,
Pavir.3KG241500, Pavir.4KG029000, Pavir.1NG093800, Pavir.J050800, Pavir.2KG231400, Pavir.9KG203300, Pavir.1NG263100, Pavir.6KG013100, Pavir.1NG133200, Pavir.9NG231800, Pavir.3NG135200, Pavir.9NG272100, Pavir.9NG514900, Pavir.1NG288000, Pavir.5KG659100, Pavir.2KG557100, Pavir.5NG132000, Pavir.7KG333300, Pavir.5KG157200, Pavir.9NG728200, Pavir.9KG561200, Pavir.2NG511100, Pavir.9NG084300, Pavir.3KG448400, Pavir.9KG147800,
Pavir.5NG464400, Pavir.2NG089600, Pavir.J335600, Pavir.3NG142000, Pavir.1KG515400, Pavir.5KG289700, Pavir.5KG663800, Pavir.5NG371800, Pavir.2NG116000, Pavir.4KG317600, Pavir.2KG337500, Pavir.5KG497500, Pavir.7NG189100, Pavir.3NG006500, Pavir.9NG783700, Pavir.9KG556200, Pavir.5NG344400, Pavir.9NG343400, Pavir.6NG046400, Pavir.6NG284000, Pavir.8KG016100, Pavir.5NG384400, Pavir.9NG463100, Pavir.4KG389700, Pavir.5KG490700,
Pavir.5NG372600, Pavir.3KG297400, Pavir.3KG145400, Pavir.6KG205300, Pavir.3KG074100, Pavir.8NG343300, Pavir.1NG561000, Pavir.8NG209800, Pavir.3KG006000, Pavir.2NG359900, Pavir.7KG405500, Pavir.7NG113600, Pavir.7NG223700, Pavir.7NG337900, Pavir.1NG245300, Pavir.7KG151000, Pavir.5NG129700, Pavir.9NG818500, Pavir.9KG566400, Pavir.5NG210800, Pavir.1NG551100, Pavir.8KG200600, Pavir.9NG110300, Pavir.3KG514800, Pavir.2KG420300,
Pavir.1NG545500, Pavir.3KG543000, Pavir.1KG008800, Pavir.9NG089000, Pavir.2KG518900, Pavir.7NG348400, Pavir.9NG611500, Pavir.1KG069600, Pavir.4KG357300, Pavir.1KG140000, Pavir.7NG158400, Pavir.5NG271700, Pavir.8KG373200, Pavir.9KG158900, Pavir.J338700, Pavir.5KG706500, Pavir.6KG360900, Pavir.5KG353000, Pavir.5NG127800, Pavir.7NG343200, Pavir.8KG310500, Pavir.1KG037300, Pavir.9NG491400, Pavir.6KG136800, Pavir.J238400,
Pavir.3KG557400, Pavir.9KG214900, Pavir.5KG776500, Pavir.6KG173400, Pavir.3NG282700, Pavir.5NG617500, Pavir.1KG299900, Pavir.3KG077100, Pavir.6KG400500, Pavir.8KG302800, Pavir.6NG161600, Pavir.6KG100900, Pavir.1NG324700, Pavir.6KG169900, Pavir.4KG384200, Pavir.4NG247200, Pavir.8KG180400, Pavir.2KG335700, Pavir.3NG141500, Pavir.3NG273000, Pavir.J408400, Pavir.9KG006200, Pavir.3NG314500, Pavir.3KG302300, Pavir.7KG290800,
Pavir.3KG066000, Pavir.9NG681600, Pavir.4NG019600, Pavir.9NG309600, Pavir.1KG094100, Pavir.7KG258400, Pavir.2KG519000, Pavir.2KG540300, Pavir.5KG723800, Pavir.3KG055200, Pavir.7NG277800, Pavir.3KG169400, Pavir.2KG228600, Pavir.6KG384100, Pavir.J483900, Pavir.2KG546800, Pavir.2NG414600, Pavir.6NG341200, Pavir.6KG249900, Pavir.6NG034800, Pavir.2KG495500, Pavir.1NG215400, Pavir.9KG509400, Pavir.1NG533000, Pavir.4NG287800,
Pavir.6KG007800, Pavir.5NG159500, Pavir.1NG451300, Pavir.6NG273800, Pavir.9NG308200, Pavir.6NG138400, Pavir.J055900, Pavir.6KG223900, Pavir.1NG354600, Pavir.1NG559800, Pavir.4KG017000, Pavir.6NG257500, Pavir.2KG408700, Pavir.2NG031800, Pavir.9NG710300, Pavir.J586000, Pavir.1NG554400, Pavir.J531100, Pavir.9KG507900, Pavir.1NG497900, Pavir.6NG223200, Pavir.9NG241300, Pavir.8NG354300, Pavir.4NG073300, Pavir.5KG524800,
Pavir.3KG022300, Pavir.5KG444300, Pavir.6NG342200, Pavir.J400000, Pavir.5KG107700, Pavir.5NG199100, Pavir.3KG311500, Pavir.J009700, Pavir.9KG608800, Pavir.1KG317800, Pavir.5KG248200, Pavir.1KG402900, Pavir.1NG512200, Pavir.2NG588900, Pavir.7NG237800, Pavir.J373900, Pavir.9NG617700, Pavir.5NG490700, Pavir.5NG393300, Pavir.9NG397400, Pavir.1NG479100, Pavir.4NG228400, Pavir.3KG209800, Pavir.3KG088700, Pavir.2KG250100,
Pavir.9KG510700, Pavir.J518100, Pavir.9NG313800, Pavir.1KG160300, Pavir.5KG001400, Pavir.8NG012700, Pavir.4NG180100, Pavir.4KG002200, Pavir.5KG561900, Pavir.9NG108600, Pavir.1KG082700, Pavir.2NG164600, Pavir.9NG315900, Pavir.9KG223700, Pavir.3KG457800, Pavir.4NG094700, Pavir.2NG062800, Pavir.2NG638700, Pavir.3NG283400, Pavir.2NG125500, Pavir.1NG062200, Pavir.8KG258100, Pavir.8KG181000, Pavir.1NG422600, Pavir.4NG281600,
Pavir.4NG242900, Pavir.7NG113900, Pavir.9KG552700, Pavir.2NG543400, Pavir.1KG242300, Pavir.J403000, Pavir.9KG625300, Pavir.5NG644200, Pavir.9NG798400, Pavir.2KG049900, Pavir.1KG103600, Pavir.5NG202200, Pavir.2NG197400, Pavir.J616700, Pavir.9NG559200, Pavir.3KG090100, Pavir.5KG626500, Pavir.6NG279600, Pavir.J528800, Pavir.8NG268300, Pavir.5KG289800, Pavir.5NG453900, Pavir.7KG110300, Pavir.8KG131100, Pavir.9NG840600,
Pavir.2KG408600, Pavir.2KG421800, Pavir.1NG521700, Pavir.5NG508600, Pavir.8KG251300, Pavir.J642100, Pavir.5NG079300, Pavir.9KG432000, Pavir.3NG117000, Pavir.3NG187000, Pavir.8KG200500, Pavir.1KG335100, Pavir.3KG157700, Pavir.9KG565300, Pavir.1NG463600, Pavir.2NG545100, Pavir.9NG230100, Pavir.5KG627700, Pavir.7KG356900, Pavir.5NG406700, Pavir.6KG353100, Pavir.5KG073200, Pavir.5NG110500, Pavir.9KG285000, Pavir.7KG306300,
Pavir.8NG072700, Pavir.5NG087300, Pavir.9KG169100, Pavir.7NG066600, Pavir.3NG309900, Pavir.6KG113400, Pavir.J397600, Pavir.4KG308300, Pavir.1KG024100, Pavir.7NG335300, Pavir.1KG233500, Pavir.9NG676300, Pavir.9KG347900, Pavir.5NG004600, Pavir.8KG084400, Pavir.9KG606900, Pavir.J390100, Pavir.9NG359200, Pavir.4NG287500, Pavir.J553400, Pavir.2NG620600, Pavir.4KG264200, Pavir.5NG330100, Pavir.3KG424900, Pavir.3NG310400,
Pavir.3KG182300, Pavir.9NG287400, Pavir.9NG326600, Pavir.9NG616800, Pavir.1NG561600, Pavir.7NG362600, Pavir.3KG549100, Pavir.J483700, Pavir.2NG210400, Pavir.9NG731100, Pavir.1NG228900, Pavir.1NG121500, Pavir.4KG333300, Pavir.9NG045100, Pavir.2KG554000, Pavir.1NG002400, Pavir.3KG430400, Pavir.3KG324000, Pavir.2NG598600, Pavir.5NG393000, Pavir.2KG286800, Pavir.5KG777500, Pavir.9KG149700, Pavir.5KG685300, Pavir.6NG158700,
Pavir.5KG440500, Pavir.2NG239200, Pavir.J417000, Pavir.7NG273200, Pavir.1NG520200, Pavir.5NG435600, Pavir.9NG302300, Pavir.1KG394000, Pavir.1NG383100, Pavir.8KG180500, Pavir.8KG263000, Pavir.3NG244400, Pavir.9NG656300, Pavir.3KG294000, Pavir.1KG103500, Pavir.5NG195100, Pavir.9KG000600, Pavir.7KG176500, Pavir.7KG354100, Pavir.7KG072500, Pavir.1KG057500, Pavir.2KG575200, Pavir.5KG356700, Pavir.2NG366800, Pavir.5KG032800,
Pavir.3NG300300, Pavir.9KG635900, Pavir.7KG114200, Pavir.J285900, Pavir.1NG515300, Pavir.8NG336000, Pavir.9KG456800, Pavir.3NG034800, Pavir.4KG344800, Pavir.2NG132100, Pavir.8KG310400, Pavir.7NG271900, Pavir.2NG137500, Pavir.J267600, Pavir.2KG451800, Pavir.3NG054300, Pavir.2KG443400, Pavir.9KG237300, Pavir.9NG479500, Pavir.9NG078600, Pavir.3KG301800, Pavir.7NG342500, Pavir.5KG162700, Pavir.9KG225900, Pavir.7KG051100,
Pavir.9NG229200, Pavir.2NG630700, Pavir.6KG039600, Pavir.9KG646800, Pavir.9KG182400, Pavir.1KG099600, Pavir.5KG771900, Pavir.5NG457500, Pavir.1NG048000, Pavir.3NG195000, Pavir.2KG199400, Pavir.5NG106300, Pavir.J456200, Pavir.3KG507000, Pavir.1NG307700, Pavir.2NG049000, Pavir.5NG375100, Pavir.1NG544200, Pavir.9KG583400, Pavir.7NG099400, Pavir.9NG154100, Pavir.5NG565800, Pavir.1NG377600, Pavir.9KG139300, Pavir.1NG243700,
Pavir.1KG329000, Pavir.9KG173400, Pavir.9NG111900, Pavir.5NG444200, Pavir.6KG002500, Pavir.9NG445500, Pavir.3KG477100, Pavir.9KG390200, Pavir.5KG026200, Pavir.1NG062100, Pavir.2NG493000, Pavir.J078600, Pavir.7NG010900, Pavir.9KG457800, Pavir.9NG477900, Pavir.4NG070100, Pavir.4KG300300, Pavir.J489700, Pavir.7NG212300, Pavir.9NG449600, Pavir.7KG239400, Pavir.9KG098700, Pavir.9KG405900, Pavir.2KG585900, Pavir.3NG153300,
Pavir.5KG089600, Pavir.5KG386900, Pavir.1NG218100, Pavir.9NG304400, Pavir.5NG433900, Pavir.J346500, Pavir.5KG093600, Pavir.8KG013100, Pavir.3KG192900, Pavir.3KG517600, Pavir.2KG055000, Pavir.2KG229400, Pavir.4KG360000, Pavir.8NG113400, Pavir.4NG249900, Pavir.9NG321600, Pavir.6NG078900, Pavir.5KG739800, Pavir.5NG516800, Pavir.4KG324300, Pavir.1KG451500, Pavir.7KG297200, Pavir.1NG475000, Pavir.5KG331000, Pavir.2KG454600,
Pavir.7KG162300, Pavir.7KG256600, Pavir.6KG322000, Pavir.1KG466100, Pavir.5KG322800, Pavir.3KG551900, Pavir.9KG132400, Pavir.6KG044000, Pavir.1KG439200, Pavir.7NG130600, Pavir.1KG034700, Pavir.9KG427300, Pavir.7NG201400, Pavir.3KG546800, Pavir.5KG277300, Pavir.9NG222900, Pavir.9NG483900, Pavir.J236900, Pavir.8KG124400, Pavir.6KG360800, Pavir.8NG216800, Pavir.8NG197800, Pavir.9KG392900, Pavir.6KG136000, Pavir.9KG307600,
Pavir.5KG058800, Pavir.5KG722600, Pavir.1NG074000, Pavir.9NG308400, Pavir.1KG091500, Pavir.J221800, Pavir.9KG601400, Pavir.2KG530500, Pavir.9KG158000, Pavir.1KG264100, Pavir.1KG377500, Pavir.9NG616900, Pavir.2KG270500, Pavir.4KG392200, Pavir.2KG054400, Pavir.9KG379700, Pavir.9NG681000, Pavir.5NG414600, Pavir.2KG303900, Pavir.4KG253200, Pavir.2NG434200, Pavir.1NG424700, Pavir.5NG538700, Pavir.2NG289800, Pavir.5NG149300,
Pavir.6KG411800, Pavir.5KG368500, Pavir.J168000, Pavir.2KG226200, Pavir.1KG327900, Pavir.9NG169100, Pavir.5KG228000, Pavir.9KG440100, Pavir.3KG001700, Pavir.6KG406500, Pavir.2NG080600, Pavir.1KG547800, Pavir.5NG404500, Pavir.9NG025700, Pavir.1KG236300, Pavir.2KG507600, Pavir.4NG196400, Pavir.8KG322200, Pavir.9KG157400, Pavir.9NG660600, Pavir.7KG380200, Pavir.1NG555000, Pavir.5KG557600, Pavir.9NG658300, Pavir.J532900,
Pavir.9KG529100, Pavir.1NG238300, Pavir.5NG184900, Pavir.7NG363300, Pavir.4NG002500, Pavir.6NG073900, Pavir.6KG043700, Pavir.6NG265700, Pavir.2KG505300, Pavir.6KG316100, Pavir.1KG455500, Pavir.4KG020800, Pavir.J689800, Pavir.5KG501900, Pavir.5NG387200, Pavir.2KG512000, Pavir.5KG114200, Pavir.3KG157000, Pavir.1NG509500, Pavir.6NG317600, Pavir.J583200, Pavir.J323500, Pavir.7NG417200, Pavir.2KG498600, Pavir.3KG449100,
Pavir.3KG554200, Pavir.J402000, Pavir.8KG373300, Pavir.6NG353100, Pavir.9NG758800, Pavir.7NG274700, Pavir.5KG152100, Pavir.2NG240200, Pavir.4KG199400, Pavir.9NG606200, Pavir.1KG117300, Pavir.5KG612500, Pavir.9NG793200, Pavir.2KG106800, Pavir.9KG544300, Pavir.3KG456000, Pavir.8NG343200, Pavir.3KG486600, Pavir.J503200, Pavir.5NG200700, Pavir.5KG148500, Pavir.5NG247900, Pavir.7NG103100, Pavir.4KG305600, Pavir.2NG462400,
Pavir.2NG015800, Pavir.8KG264300, Pavir.9NG374400, Pavir.2NG103700, Pavir.2KG494400, Pavir.5KG764500, Pavir.J504200, Pavir.5NG611700, Pavir.3KG132500, Pavir.1NG560300, Pavir.1NG404400, Pavir.2KG463500, Pavir.3KG514200, Pavir.9NG092100, Pavir.7NG259100, Pavir.1KG540200, Pavir.3KG366200, Pavir.6NG180100, Pavir.1NG371600, Pavir.1NG544600, Pavir.2NG426800, Pavir.7NG429100, Pavir.7NG019300, Pavir.3KG302400, Pavir.5KG484700,
Pavir.9NG499600, Pavir.4KG063800, Pavir.2KG203400, Pavir.6NG307600, Pavir.9NG745200, Pavir.9KG189800, Pavir.5NG123500

Regulon: Pavir.5KG581700 targets
